# Protein biosynthesis > translation elongation > eEF2 mRNA-translocation factor activity > regulatory eEF2 diphthamide-modification > diphthamide biosynthesis protein (DPH1)

Organism: Medicago truncatula
Source: MapMan bin assignment (PLAZA 5.0)

Genes assigned to this bin (1):
- Medtr5g007970

Identifier: 17.5.2.2.1
Parent bin: Protein biosynthesis > translation elongation > eEF2 mRNA-translocation factor activity > regulatory eEF2 diphthamide-modification
